676720890 targets
Sisymbrium irio, PlantRegMap

Method: promoter scan with the factor's binding motif, no further support

Genes with the motif in their promoter (663):
676695578, 676695664, 676695854, 676696012, 676696404, 676696508, 676696814, 676696818, 676696876, 676696972, 676696974, 676697086, 676697096, 676697266, 676697332, 676697384, 676697408, 676697462, 676697582, 676697642, 676697654, 676697688, 676697696, 676697742, 676698116,
676698316, 676698538, 676698632, 676698708, 676699180, 676699190, 676699422, 676699576, 676699674, 676699730, 676699790, 676699868, 676700146, 676701102, 676701222, 676701382, 676701402, 676701500, 676701556, 676701620, 676701686, 676701734, 676701916, 676701956, 676702088,
676702118, 676702172, 676702342, 676702432, 676702648, 676702790, 676703222, 676703278, 676703568, 676703802, 676703868, 676704198, 676704352, 676704522, 676704636, 676704828, 676705268, 676705278, 676705730, 676705992, 676706064, 676706144, 676706324, 676706860, 676706892,
676707086, 676707158, 676707266, 676707288, 676707380, 676707392, 676707398, 676707516, 676707550, 676707574, 676707686, 676707702, 676707762, 676707774, 676708022, 676708218, 676708256, 676708414, 676708676, 676708678, 676708812, 676708990, 676709096, 676709168, 676709178,
676709180, 676709322, 676709488, 676709536, 676709626, 676709752, 676709764, 676710404, 676710720, 676711064, 676711186, 676711208, 676711348, 676711440, 676711662, 676711724, 676711726, 676711928, 676712088, 676712090, 676712370, 676712396, 676712450, 676712640, 676712926,
676713018, 676713152, 676713436, 676714282, 676714392, 676714852, 676714986, 676714992, 676715028, 676715042, 676715208, 676715556, 676715714, 676715902, 676716060, 676716312, 676716346, 676716712, 676716716, 676716758, 676716848, 676717296, 676717450, 676717586, 676717588,
676717608, 676717718, 676717856, 676718468, 676718634, 676719228, 676719710, 676719860, 676719972, 676720072, 676720074, 676720130, 676720136, 676720220, 676720372, 676720462, 676720772, 676720804, 676721568, 676721610, 676721652, 676721704, 676721756, 676721942, 676721968,
676722004, 676722674, 676722934, 676722950, 676722992, 676723516, 676723758, 676724198, 676724302, 676724448, 676724720, 676724768, 676724808, 676725128, 676725432, 676725594, 676725720, 676726292, 676726306, 676726308, 676726366, 676726768, 676726824, 676726864, 676726872,
676726874, 676727218, 676727294, 676727490, 676727508, 676727542, 676727564, 676727810, 676727992, 676728042, 676728450, 676728670, 676729066, 676729186, 676730042, 676730280, 676730612, 676730706, 676730808, 676730864, 676730914, 676731058, 676731178, 676731308, 676731652,
676731704, 676731776, 676731800, 676731916, 676731966, 676731974, 676732070, 676732072, 676732268, 676732302, 676732358, 676732728, 676732776, 676732818, 676732926, 676733050, 676733226, 676733518, 676733896, 676734200, 676734524, 676734810, 676734822, 676734872, 676734948,
676734970, 676734972, 676735038, 676735096, 676735202, 676735302, 676735398, 676735542, 676735730, 676736010, 676736012, 676736016, 676736020, 676736194, 676736208, 676736832, 676736840, 676736904, 676736912, 676737024, 676737026, 676737200, 676737202, 676737702, 676737724,
676737762, 676738518, 676738692, 676739082, 676739228, 676739268, 676739296, 676739558, 676739658, 676739732, 676739826, 676740114, 676740444, 676740568, 676740690, 676741212, 676741500, 676741502, 676741610, 676741654, 676741838, 676741840, 676742056, 676742190, 676742256,
676742264, 676742386, 676742388, 676742428, 676743042, 676743120, 676743152, 676743524, 676743716, 676743948, 676743950, 676744010, 676744122, 676744146, 676744486, 676744506, 676745224, 676745292, 676745486, 676745516, 676745608, 676745752, 676745894, 676745990, 676745992,
676746012, 676746116, 676746120, 676746250, 676746454, 676747032, 676747216, 676747274, 676747304, 676747396, 676747542, 676747738, 676747906, 676747908, 676748022, 676748176, 676748474, 676748540, 676748590, 676748886, 676748956, 676748998, 676749160, 676749262, 676749446,
676749462, 676749592, 676749988, 676750254, 676750262, 676750376, 676750484, 676750490, 676750526, 676750986, 676751000, 676751050, 676751200, 676751318, 676751442, 676751862, 676752002, 676752008, 676752010, 676752030, 676752122, 676752178, 676752212, 676752348, 676752658,
676752660, 676752860, 676752918, 676753224, 676753618, 676753722, 676753888, 676753954, 676753966, 676754324, 676754326, 676754624, 676754678, 676754914, 676755230, 676755378, 676755394, 676755584, 676755920, 676755970, 676756312, 676756370, 676756680, 676756728, 676756836,
676756884, 676756892, 676756948, 676756988, 676757224, 676757380, 676757736, 676758050, 676758154, 676758586, 676758592, 676758884, 676759242, 676759662, 676760126, 676760136, 676760384, 676760424, 676760678, 676760684, 676760900, 676760944, 676760950, 676761298, 676761440,
676761528, 676761532, 676761630, 676761632, 676761656, 676761788, 676761832, 676762218, 676762290, 676762298, 676762534, 676762746, 676762750, 676762804, 676762830, 676763066, 676763390, 676763862, 676764184, 676764280, 676764310, 676764312, 676764350, 676765116, 676765224,
676765246, 676765340, 676765632, 676765890, 676765934, 676766510, 676766906, 676766984, 676766996, 676767138, 676767456, 676767466, 676767540, 676767606, 676767834, 676767868, 676767872, 676767886, 676767906, 676768216, 676768226, 676768400, 676768576, 676768724, 676769082,
676769254, 676769332, 676769510, 676769592, 676769822, 676769824, 676769968, 676769976, 676770016, 676770196, 676770202, 676770204, 676770398, 676770504, 676770524, 676770612, 676770614, 676770834, 676771096, 676771276, 676771536, 676771692, 676771704, 676771722, 676771864,
676771874, 676771890, 676771894, 676772176, 676772900, 676772994, 676772996, 676773050, 676773070, 676773254, 676773296, 676773366, 676773590, 676774086, 676774088, 676774298, 676774460, 676774516, 676774530, 676774640, 676774870, 676774980, 676775218, 676775288, 676775338,
676775504, 676775532, 676775808, 676775818, 676776628, 676776698, 676776814, 676776966, 676777284, 676777332, 676777384, 676777386, 676777430, 676777452, 676777462, 676777698, 676777996, 676778128, 676778130, 676778534, 676778556, 676778658, 676778672, 676778674, 676778694,
676778730, 676778820, 676778836, 676778966, 676779112, 676779442, 676779508, 676779544, 676779726, 676779796, 676779858, 676780066, 676780126, 676780330, 676780478, 676780746, 676781322, 676781336, 676781476, 676781508, 676781666, 676781960, 676781984, 676782594, 676782770,
676782822, 676782886, 676783066, 676783098, 676783210, 676783436, 676783438, 676783454, 676783584, 676783712, 676783892, 676783974, 676784188, 676784282, 676784292, 676784294, 676784778, 676785054, 676785086, 676785146, 676785482, 676785594, 676785646, 676785648, 676785778,
676786024, 676786074, 676786422, 676786502, 676786512, 676786974, 676787398, 676787404, 676787440, 676787534, 676787622, 676787624, 676787828, 676788168, 676788662, 676788706, 676788806, 676788936, 676789268, 676789504, 676789612, 676789676, 676790032, 676790138, 676790152,
676790236, 676790532, 676790536, 676790636, 676790716, 676790838, 676791172, 676791264, 676791368, 676791372, 676791616, 676791618, 676791688, 676791726, 676792154, 676792170, 676792364, 676792872, 676792874, 676792954, 676793204, 676793224, 676793294, 676793296, 676793474,
676793560, 676793638, 676793962, 676793986, 676794014, 676794144, 676794554, 676794580, 676794760, 676794764, 676794766, 676795026, 676795028
